# Redox homeostasis > chloroplast redox homeostasis > X-type thioredoxin

Organism: Cyanidioschyzon merolae
Source: MapMan bin assignment (Mercator4 X4, Ensembl Plants 39)

Genes assigned to this bin (1):
- CYME_CMQ093C (thioredoxin)

Identifier: 10.5.6
Parent bin: Redox homeostasis > chloroplast redox homeostasis
